FMN biosynthesis in Drosophila grimshawi

Class: Cofactor biosynthesis. Proteins placed by automatic annotation (unreviewed entries).

Sub-pathway: FMN from riboflavin (ATP route)
Step 1 of 1: riboflavin kinase (EC 2.7.1.26). Genes: Dgri\GH19022 (Dgri_GH19022, B4JI33)
  riboflavin + ATP = FMN + ADP + H(+) [RHEA:14357]
